7,8-dihydroneopterin triphosphate biosynthesis in Luteimonas wenzhouensis

Class: Cofactor biosynthesis. Proteins placed by automatic annotation (unreviewed entries).

Sub-pathway: 7,8-dihydroneopterin triphosphate from GTP
Step 1 of 1: GTP cyclohydrolase I (EC 3.5.4.16). Genes: folE (FQY79_11010, A0A5C5TYL4), folE2 (FQY79_00355, A0A5C5U718)
  GTP + H2O = 7,8-dihydroneopterin 3'-triphosphate + formate + H(+) [RHEA:17473]
